Carbapenem biosynthesis - Thermosynechococcus sichuanensis
KEGG pathway tsq00332
Organism: Thermosynechococcus sichuanensis (Prokaryotes > Bacteria > Cyanobacteriota > Thermosynechococcus)
Projected from a reference pathway through KEGG orthologs, so not all of it need apply to this organism.
Only part of this genome's gene assignments is listed here.
Class: Metabolism > Biosynthesis of other secondary metabolites

## Reactions
  L-Glutamate => L-Glutamyl 5-phosphate. ATP + L-Glutamate <=> ADP + L-Glutamyl 5-phosphate (R00239, EC 2.7.2.11). Catalysed by glutamate 5-kinase: proB (D3A95_06970).
